One subsystem of AGORA2 Bacteroides intestinalis 341 DSM 17393, a genome-scale metabolic model of Bacteroides intestinalis 341 DSM 17393, version 2.01: 31 reactions and 29 genes.

reaction | equation | compartment | EC | gene rule | PMID
4-amino-4-deoxychorismate synthase | chorismate + L-glutamine -> 4-amino-4-deoxychorismate + L-glutamate | cytosol | 2.6.1.85 | 471870.8.1784_21.peg or 471870.8.1901_22.peg | -
4-aminobenzoate synthase | 4-amino-4-deoxychorismate -> 4-Aminobenzoate + H+ + Pyruvate | cytosol | 4.1.3.38 | 471870.8.1902.peg | -
dihydropteroate synthase | 2-Amino-4-hydroxy-6-hydroxymethyl-7,8-dihydropteridine + 4-Aminobenzoate -> Dihydropteroate + H2O | cytosol | 2.5.1.15 | 471870.8.peg.638 | -
dihydrofolate synthase | ATP + Dihydropteroate + L-glutamate -> ADP + 7,8-Dihydrofolate + H+ + phosphate | cytosol | 6.3.2.12 | 471870.8.3270_11_19.peg | -
dihydrofolate reductase | 7,8-Dihydrofolate + NADP+ <-> Folate + NADPH | cytosol | 1.5.1.3 | 471870.8.peg.3571 or 471870.8.peg.4720 | -
Dihydrofolate Reductase | 7,8-Dihydrofolate + H+ + NADPH <-> NADP+ + 5,6,7,8-Tetrahydrofolate | cytosol | 1.5.1.3 | 471870.8.3571_12.peg or 471870.8.4720_12.peg | -
Folylpolyglutamate Synthetase | ATP + 4 L-glutamate + 5,6,7,8-Tetrahydrofolate -> pentaglutamyl folate (THF) + ADP + 3 H2O + H+ + phosphate | cytosol | 6.3.2.17 | 471870.8.peg.3270 | -
TetrahydrofolateL-glutamate gamma-ligase (ADP-forming) | ATP + L-glutamate + 5,6,7,8-Tetrahydrofolate -> ADP + H+ + phosphate + Tetrahydrofolyl-[Glu](2) | cytosol | 6.3.2.17 | 471870.8.3270_11_19.peg | -
Formate-Tetrahydrofolate Ligase | ATP + Formate + 5,6,7,8-Tetrahydrofolate -> 10-Formyltetrahydrofolate + ADP + phosphate | cytosol | 6.3.2.17 | 471870.8.peg.2122 | -
Folylpolyglutamate Synthetase (10Fthf) | 10-Formyltetrahydrofolate + ATP + 4 L-glutamate -> 10-formyltetrahydrofolate-[Glu](5) + ADP + 3 H2O + H+ + phosphate | cytosol | 6.3.2.17 | 471870.8.peg.3270 | -
formyltetrahydrofolate deformylase | 10-Formyltetrahydrofolate + H2O -> Formate + H+ + 5,6,7,8-Tetrahydrofolate | cytosol | 3.5.1.10 | 471870.8.peg.3295 | -
Glutamate formiminotransferase (EC 2.1.2.5) @ Glutamate formyltransferase | 5-Formiminotetrahydrofolate + L-glutamate <-> N-Formimidoyl-L-glutamate + H+ + 5,6,7,8-Tetrahydrofolate | cytosol | 2.1.2.5 | 471870.8.peg.1700 | -
Methenyltetrahydrofolate Cyclohydrolase | H2O + 5,10-Methenyltetrahydrofolate <-> 10-Formyltetrahydrofolate + H+ | cytosol | 3.5.4.9 | 471870.8.peg.2122 or 471870.8.peg.3435 | -
dihydropteroate synthase | 4-Aminobenzoate + 6-hydroxymethyl-dihydropterin pyrophosphate -> Dihydropteroate + Diphosphate | cytosol | 2.5.1.15 | 471870.8.peg.638 | -
dihydropteroate synthase | 2-Amino-4-hydroxy-6-hydroxymethyl-7,8-dihydropteridine diphosphate + 4-Aminobenzoate -> Dihydropteroate + Diphosphate | cytosol | 2.5.1.15 | 471870.8.638.peg | -
alkaline phosphatase (Dihydroneopterin) | 7,8-dihydroneopterin 3-triphosphate(4-) + 3 H2O -> Dihydroneopterin + 2 H+ + 3 phosphate | cytosol | 3.1.3.1 | 471870.8.peg.3901 or 471870.8.peg.626 or 471870.8.peg.656 | -
dihydroneopterin aldolase | Dihydroneopterin -> 2-Amino-4-hydroxy-6-hydroxymethyl-7,8-dihydropteridine + glycolaldehyde | cytosol | 4.1.2.25 | 471870.8.279_7.peg | -
2-amino-4-hydroxy-6-hydroxymethyldihydropteridine diphosphokinase | 2-Amino-4-hydroxy-6-hydroxymethyl-7,8-dihydropteridine + ATP -> 2-Amino-4-hydroxy-6-hydroxymethyl-7,8-dihydropteridine diphosphate + AMP + H+ | cytosol | 2.7.6.3 | 471870.8.2113.peg or 471870.8.964.peg | -
dihydroneopterin aldolase | Dihydroneopterin -> 6-hydroxymethyl dihydropterin + glycolaldehyde | cytosol | 4.1.2.25 | 471870.8.peg.279 | -
6-hydroxymethyl-dihydropterin pyrophosphokinase | 6-hydroxymethyl dihydropterin + ATP -> 6-hydroxymethyl-dihydropterin pyrophosphate + AMP + H+ | cytosol | 2.7.6.3 | 471870.8.peg.2113 or 471870.8.peg.964 | -
Meso-diaminopimelate D-dehydrogenase | meso-2,6-Diaminoheptanedioate + H2O + NADP+ <-> H+ + L-2-Amino-6-oxopimelate + NADPH + Ammonium | cytosol | 1.4.1.16 | 471870.8.3288.peg | -
Dihydroneopterin triphosphate pyrophosphatase | 7,8-dihydroneopterin 3-triphosphate(4-) + H2O -> Dihydroneopterin monophosphate + H+ + Diphosphate | cytosol | 3.6.1.- | - | -
Dihydroneopterin monophosphate dephosphorylase | Dihydroneopterin monophosphate + H2O -> Dihydroneopterin + phosphate | cytosol | 3.6.1.- | - | -
Formiminotetrahydrofolate Cyclodeaminase (Ec 4.3.1.4) | 5-Formiminotetrahydrofolate + 2 H+ <-> 5,10-Methenyltetrahydrofolate + Ammonium | cytosol | 3.2.1.18 | 471870.8.peg.1702 | -
Methylenetetrahydrofolate Dehydrogenase (NADP) | 5,10-Methylenetetrahydrofolate + NADP+ <-> 5,10-Methenyltetrahydrofolate + NADPH | cytosol | 1.5.1.5 | 471870.8.peg.3435 | -
5-Formethyltetrahydrofolate Cyclo-Ligase | 5-formyltetrahydrofolate(2-) + ATP -> ADP + 5,10-Methenyltetrahydrofolate + phosphate | cytosol | 6.3.3.2 | 471870.8.peg.4073 | -
methylenetetrahydrofolate reductase NADPH2 | 5-Methyltetrahydrofolate + NADP+ <-> 2 H+ + 5,10-Methylenetetrahydrofolate + NADPH | cytosol | 1.5.1.20 | 471870.8.peg.4558 | -
GTP 7, 8-8, 9-Dihydrolase | GTP + H2O -> Formamidopyrimidine nucleoside triphosphate | cytosol | 3.5.4.16 | 471870.8.peg.120 | -
Formamidopyrimidine Nucleoside Triphosphate 7, 8-8, 9-Dihydrolase | Formamidopyrimidine nucleoside triphosphate + H2O -> 2,5-Diaminopyrimidine nucleoside triphosphate + Formate + H+ | cytosol | 3.5.4.16 | 471870.8.peg.120 | -
GTP 7, 8-8, 9-Dihydrolase | 2,5-Diaminopyrimidine nucleoside triphosphate -> 2,5-Diamino-6-(5-triphosphoryl-3,4-trihydroxy-2-oxopentyl)- amino-4-oxopyrimidine | cytosol | 3.5.4.16 | 471870.8.peg.120 | -
2-Amino-4-Hydroxy-6- (Erythro-1, 2, 3-Trihydroxypropyl) Dihydropteridine Triphosphate 7, 8-8, 9-Dihydrolase | 7,8-dihydroneopterin 3-triphosphate(4-) + H2O -> 2,5-Diamino-6-(5-triphosphoryl-3,4-trihydroxy-2-oxopentyl)- amino-4-oxopyrimidine | cytosol | 3.5.4.16 | 471870.8.peg.120 | -

Subsystem: Folate metabolism